Organism: Pandoraea pneumonica. Proteins placed by automatic annotation (unreviewed entries).

Member: chorismate lyase (EC 4.1.3.40). Genes: ubiC (PPN31114_01559, A0A5E4TM67)
  chorismate = 4-hydroxybenzoate + pyruvate [RHEA:16505]
Member: 4-hydroxybenzoate polyprenyltransferase (EC 2.5.1.39). Genes: ubiA (PPN31114_03427, A0A5E4WQ63)
  all-trans-octaprenyl diphosphate + 4-hydroxybenzoate = 4-hydroxy-3-(all-trans-octaprenyl)benzoate + diphosphate [RHEA:27782]
Member: 2-methoxy-6-polyprenyl-1,4-benzoquinol methylase (EC 2.1.1.201); demethylmenaquinone methyltransferase (EC 2.1.1.163). Genes: ubiE (PPN31114_02987, A0A5E4W265)
  a 2-methoxy-6-(all-trans-polyprenyl)benzene-1,4-diol + S-adenosyl-L-methionine = a 5-methoxy-2-methyl-3-(all-trans-polyprenyl)benzene-1,4-diol + S-adenosyl-L-homocysteine + H(+) [RHEA:28286]
  a 2-demethylmenaquinol + S-adenosyl-L-methionine = a menaquinol + S-adenosyl-L-homocysteine + H(+) [RHEA:42640]
Member: 4-hydroxy-3-polyprenylbenzoate decarboxylase (EC 4.1.1.98). Genes: ubiD (PPN31114_04645, A0A5E4YQL0)
  a 4-hydroxy-3-(all-trans-polyprenyl)benzoate + H(+) = a 2-(all-trans-polyprenyl)phenol + CO2 [RHEA:41680]
Member: 3-demethylubiquinol 3-O-methyltransferase (EC 2.1.1.64); 2-polyprenyl-6-hydroxyphenol methylase (EC 2.1.1.222). Genes: ubiG (PPN31114_01624, A0A5E4TSW0)
  a 3-demethylubiquinol + S-adenosyl-L-methionine = a ubiquinol + S-adenosyl-L-homocysteine + H(+) [RHEA:44380]
  a 3-(all-trans-polyprenyl)benzene-1,2-diol + S-adenosyl-L-methionine = a 2-methoxy-6-(all-trans-polyprenyl)phenol + S-adenosyl-L-homocysteine + H(+) [RHEA:31411]
Member: 3-demethoxyubiquinol 3-hydroxylase (EC 1.14.99.60). Genes: coq7 (PPN31114_03888, A0A5E4XH34)
  a 5-methoxy-2-methyl-3-(all-trans-polyprenyl)benzene-1,4-diol + AH2 + O2 = a 3-demethylubiquinol + A + H2O [RHEA:50908]
Other members. Genes: ubiK (PPN31114_02610, A0A5E4VH12), ubiB (PPN31114_02990, A0A5E4VYL4), ubiJ (PPN31114_02989, A0A5E4W1W9), ubiH (PPN31114_03787, A0A5E4XAT3), ubiI (PPN31114_05030, A0A5E4Z3K1)

Pathway: ubiquinone biosynthesis (cofactor biosynthesis) in Pandoraea pneumonica.
